MapMan bin: Photosynthesis > photophosphorylation > linear electron flow > ferredoxin-NADP reductase (FNR) activity > ferredoxin-NADP oxidoreductase
Species: Brachypodium distachyon
Database: MapMan bin assignment (PLAZA 5.0)
Identifier: 1.1.5.2.1
Parent bin: Photosynthesis > photophosphorylation > linear electron flow > ferredoxin-NADP reductase (FNR) activity

Genes assigned to this bin (2):
- LOC100844703 (ferredoxin--NADP reductase, leaf isozyme 1, chloroplastic)
- LOC100824314 (ferredoxin--NADP reductase, leaf isozyme 1, chloroplastic)
